L-arabinose degradation via L-arabinitol in Aspergillus novofumigatus IBT 16806

Class: Carbohydrate degradation. Proteins placed by automatic annotation (unreviewed entries).

Sub-pathway: D-xylulose 5-phosphate from L-arabinose (fungal route)
Step 4 of 5: D-xylulose reductase (EC 1.1.1.9). Genes: P174DRAFT_395604 (A0A2I1BXR6), P174DRAFT_292374 (A0A2I1BY21)
  xylitol + NAD(+) = D-xylulose + NADH + H(+) [RHEA:20433]

Not placed at a step:
Other members. Genes: P174DRAFT_376142 (A0A2I1C0F4), P174DRAFT_388834 (A0A2I1C8B4)
